L-isoleucine biosynthesis in Natronoflexus pectinivorans

Class: Amino-acid biosynthesis. Proteins placed by automatic annotation (unreviewed entries).

Sub-pathway: 2-oxobutanoate from L-threonine
Step 1 of 1: threonine ammonia-lyase (EC 4.3.1.19). Genes: ilvA (EV194_1196, A0A4R2G8D5)
  L-threonine = 2-oxobutanoate + NH4(+) [RHEA:22108]

Sub-pathway: L-isoleucine from 2-oxobutanoate
Step 1 of 4: acetolactate synthase (EC 2.2.1.6). Genes: EV194_101516 (A0A4R2GNI8), EV194_101515 (A0A4V2RWZ4)
  2 pyruvate + H(+) = (2S)-2-acetolactate + CO2 [RHEA:25249]
Step 3 of 4: dihydroxy-acid dehydratase (EC 4.2.1.9). Genes: ilvD (EV194_101517, A0A4R2GNM3)
  (2R)-2,3-dihydroxy-3-methylbutanoate = 3-methyl-2-oxobutanoate + H2O [RHEA:24809]
  (2R,3R)-2,3-dihydroxy-3-methylpentanoate = (S)-3-methyl-2-oxopentanoate + H2O [RHEA:27694]
Step 3 of 4: dihydroxy-acid dehydratase (EC 4.2.1.9). Genes: ilvD (EV194_103233, A0A4R2GKE0)
  (2R,3R)-2,3-dihydroxy-3-methylpentanoate = (S)-3-methyl-2-oxopentanoate + H2O [RHEA:27694]
  (2R)-2,3-dihydroxy-3-methylbutanoate = 3-methyl-2-oxobutanoate + H2O [RHEA:24809]
Step 4 of 4: branched-chain-amino-acid transaminase (EC 2.6.1.42). Genes: EV194_101685 (A0A4V2RX18)
  L-isoleucine + 2-oxoglutarate = (S)-3-methyl-2-oxopentanoate + L-glutamate [RHEA:24801]
  L-valine + 2-oxoglutarate = 3-methyl-2-oxobutanoate + L-glutamate [RHEA:24813]
  L-leucine + 2-oxoglutarate = 4-methyl-2-oxopentanoate + L-glutamate [RHEA:18321]

Not placed at a step:
Other members. Genes: EV194_101514 (A0A4R2GP33)
